Target: A0A8I5ZJF5
Organism: Rattus norvegicus (translated from human by orthology)
Identifier: A0A8I5ZJF5

Regulation collected from pathway and interaction resources:
- Kat2b activates A0A8I5ZJF5 [BioGRID, HINT, HPRD, Wang; PMID 12758070, 11748222]
- D4A5V8 inhibits A0A8I5ZJF5 [SIGNOR; PMID 37029927]
- Prp4k (Serine/threonine-protein kinase PRP4 homolog) inhibits (majority of sources) or activates A0A8I5ZJF5 [IntAct, Lit-BM-17, SIGNOR, Wang; PMID 17513757]
- A0A0G2JSI8 regulates transcription of A0A8I5ZJF5 [HTRIdb; PMID 20610535]